# Novobiocin biosynthesis - Cellulomonas shaoxiangyii
KEGG pathway celz00401
Organism: Cellulomonas shaoxiangyii (Prokaryotes > Bacteria > Actinomycetota > Cellulomonas)
Projected from a reference pathway through KEGG orthologs, so not all of it need apply to this organism.
Class: Metabolism > Biosynthesis of other secondary metabolites

## Reactions
L-Tyrosine <=> 3-(4-Hydroxyphenyl)pyruvate. L-Tyrosine + 2-Oxoglutarate <=> 3-(4-Hydroxyphenyl)pyruvate + L-Glutamate (R00734, EC 2.6.1.1, 2.6.1.9). Catalysed by aspartate aminotransferase: E5225_04275; histidinol-phosphate aminotransferase: E5225_10195, hisC (E5225_16420).
Prephenate => 3-(4-Hydroxyphenyl)pyruvate. Prephenate + NAD+ <=> 3-(4-Hydroxyphenyl)pyruvate + CO2 + NADH + H+ (R01728, EC 1.3.1.12). Catalysed by prephenate dehydrogenase: E5225_08065.
